# Chloroalkane and chloroalkene degradation - Natronosalvus rutilus
KEGG pathway sawl00625
Organism: Natronosalvus rutilus (Prokaryotes > Archaea > Methanobacteriota > Natronosalvus)
Projected from a reference pathway through KEGG orthologs, so not all of it need apply to this organism.
Class: Metabolism > Xenobiotics biodegradation and metabolism

Reactions:
  Formaldehyde => Formate. Formaldehyde + NAD+ + H2O <=> Formate + NADH + H+ (R00604, EC 1.2.1.46). Catalysed by glutathione-independent formaldehyde dehydrogenase: NGM29_15820.
  Chloroacetaldehyde => Chloroacetic acid. Chloroacetaldehyde + NAD+ + H2O <=> Chloroacetic acid + NADH + H+ (R05286, EC 1.2.1.3). Catalysed by aldehyde dehydrogenase (NAD+): NGM29_13130, NGM29_17075.
  Chloroacetic acid => Glycolate. Chloroacetic acid + H2O <=> Glycolate + Hydrochloric acid (R05287, EC 3.8.1.2). Catalysed by 2-haloacid dehalogenase: NGM29_16515.
  trans-3-Chloro-2-propene-1-ol => trans-3-Chloroallyl aldehyde. trans-3-Chloro-2-propene-1-ol + NAD+ <=> trans-3-Chloroallyl aldehyde + NADH + H+ (R05233, EC 1.1.1.1). Catalysed by alcohol dehydrogenase: NGM29_18850.
  trans-3-Chloroallyl aldehyde => trans-3-Chloroacrylic acid. trans-3-Chloroallyl aldehyde + H2O <=> trans-3-Chloroacrylic acid + 2 H+ (R05237, EC 1.2.1.3). Catalysed by aldehyde dehydrogenase (NAD+): NGM29_13130, NGM29_17075.
  cis-3-Chloro-2-propene-1-ol => cis-3-Chloroallyl aldehyde. cis-3-Chloro-2-propene-1-ol + NAD+ <=> cis-3-Chloroallyl aldehyde + NADH + H+ (R05234, EC 1.1.1.1). Catalysed by alcohol dehydrogenase: NGM29_18850.
  cis-3-Chloroallyl aldehyde => cis-3-Chloroacrylic acid. cis-3-Chloroallyl aldehyde + H2O <=> cis-3-Chloroacrylic acid + 2 H+ (R05238, EC 1.2.1.3). Catalysed by aldehyde dehydrogenase (NAD+): NGM29_13130, NGM29_17075.
